A KEGG organism pathway
Organism: Methylomonas denitrificans (Prokaryotes > Bacteria > other Gammaproteobacteria > Methylomonas)
Projected from a reference pathway through KEGG orthologs, so not all of it need apply to this organism.

Interactions and regulation (reference wiring, genes placed by orthology)
  beta-lactamase [oxa] inhibits beta-Lactam antibiotics.
  beta-Lactam antibiotics inhibits JT25_012350 [mrcA], JT25_013850 [mrdA], JT25_012280 [ftsI] and the complex of JT25_005785 [acrB] group (JT25_005785 [acrB], JT25_008860 [acrB], JT25_011235 [acrB], JT25_022550 [acrB]) + JT25_002770 [acrA] group (JT25_002770 [acrA], JT25_005790 [acrA], JT25_008865 [acrA], JT25_011230 [acrA], JT25_015335 [acrA], JT25_021255 [acrA], JT25_022555 [acrA]) + JT25_002765 [tolC] group (JT25_002765 [tolC], JT25_015330 [tolC], JT25_016660 [tolC], JT25_018615 [tolC], JT25_022445 [tolC], JT25_005275 [oprM], JT25_005940 [oprM], JT25_009520 [oprM], JT25_011240 [oprM], JT25_022655 [oprM]).
  beta-Lactam antibiotics indirectly activates JT25_012345 [ampG].
  JT25_012345 [ampG] indirectly activates JT25_019600 [nagZ].

Genes
  JT25_012345: MFS transporter [K08218]
  JT25_019600: beta-hexosaminidase [K01207; EC 3.2.1.52]
  JT25_002770: efflux transporter periplasmic adaptor subunit [K03585]
  JT25_005790: efflux transporter periplasmic adaptor subunit [K03585]
  JT25_008865: efflux transporter periplasmic adaptor subunit [K03585]
  JT25_011230: efflux transporter periplasmic adaptor subunit [K03585]
  JT25_015335: efflux transporter periplasmic adaptor subunit [K03585]
  JT25_021255: efflux transporter periplasmic adaptor subunit [K03585]
  JT25_022555: efflux transporter periplasmic adaptor subunit [K03585]
  JT25_002775: acriflavine resistance protein
  JT25_005785: RND transporter [K18138]
  JT25_008860: RND transporter [K18138]
  JT25_011235: multidrug transporter AcrB [K18138]
  JT25_015340: acriflavine resistance protein
  JT25_021260: acriflavine resistance protein
  JT25_022550: RND transporter [K18138]
  JT25_005275: RND transporter [K18139]
  JT25_005940: RND transporter [K18139]
  JT25_009520: transporter [K18139]
  JT25_011240: RND transporter [K18139]
  JT25_022655: RND transporter [K18139]
  JT25_002765: transporter [K12340]
  JT25_015330: transporter [K12340]
  JT25_016660: transporter [K12340]
  JT25_018615: transporter [K12340]
  JT25_022445: channel protein TolC [K12340]
  JT25_012350: peptidase [K05366; EC 2.4.99.28, 3.4.16.4]
  JT25_013850: penicillin-binding protein 2 [K05515; EC 3.4.16.4]
  JT25_012280: cell division protein [K03587; EC 3.4.16.4]
  JT25_010810: class
  beta-lactamase: beta-lactamase class D [K17838; EC 3.5.2.6]
  [EC:3.5.2.6]

Name of this pathway: beta-Lactam resistance - Methylomonas denitrificans
KEGG pathway mdn01501
Class: Human Diseases > Drug resistance: antimicrobial
